Organism: Neohortaea acidophila. Proteins placed by automatic annotation (unreviewed entries).

Member: tRNA (guanine(46)-N(7))-methyltransferase (EC 2.1.1.33). Genes: TRM8 (BDY17DRAFT_295600, A0A6A6PW67)
  guanosine(46) in tRNA + S-adenosyl-L-methionine = N(7)-methylguanosine(46) in tRNA + S-adenosyl-L-homocysteine [RHEA:42708]
Other members. Genes: BDY17DRAFT_317243 (A0A6A6PSH5)

Pathway: N(7)-methylguanine-tRNA biosynthesis (trna modification) in Neohortaea acidophila.
